Organism: Phyllobacterium bourgognense. Proteins placed by automatic annotation (unreviewed entries).

Sub-pathway: cob(II)yrinate a,c-diamide from precorrin-2 (aerobic route)
Step 9 of 10: hydrogenobyrinic acid a,c-diamide synthase (glutamine-hydrolyzing) (EC 6.3.5.9). Genes: cobB (C7476_102216, A0A368Z454)
  hydrogenobyrinate + 2 L-glutamine + 2 ATP + 2 H2O = hydrogenobyrinate a,c-diamide + 2 L-glutamate + 2 ADP + 2 phosphate + 2 H(+) [RHEA:12544]

Sub-pathway: cob(II)yrinate a,c-diamide from sirohydrochlorin (anaerobic route)
Step 6 of 10: cobalt-precorrin-5B (C(1))-methyltransferase (EC 2.1.1.195). Genes: cbiD (C7476_102214, A0A368Z6Z3)
  Co-precorrin-5B + S-adenosyl-L-methionine = Co-precorrin-6A + S-adenosyl-L-homocysteine [RHEA:26285]

Sub-pathway: adenosylcobalamin from cob(II)yrinate a,c-diamide
Step 2 of 7: corrinoid adenosyltransferase (EC 2.5.1.17). Genes: C7476_113116 (A0A368YK76), C7476_102209 (A0A368Z2P7)
  2 cob(II)yrinate a,c diamide + reduced [electron-transfer flavoprotein] + 2 ATP = 2 adenosylcob(III)yrinate a,c-diamide + 2 triphosphate + oxidized [electron-transfer flavoprotein] + 3 H(+) [RHEA:11528]
  2 cob(II)alamin + reduced [electron-transfer flavoprotein] + 2 ATP = 2 adenosylcob(III)alamin + 2 triphosphate + oxidized [electron-transfer flavoprotein] + 3 H(+) [RHEA:28671]
Step 5 of 7: adenosylcobinamide-phosphate guanylyltransferase (EC 2.7.7.62); adenosylcobinamide kinase (EC 2.7.1.156). Genes: C7476_102206 (A0A368Z443)
  adenosylcob(III)inamide phosphate + GTP + H(+) = adenosylcob(III)inamide-GDP + diphosphate [RHEA:22712]
  adenosylcob(III)inamide + GTP = adenosylcob(III)inamide phosphate + GDP + H(+) [RHEA:15765]
  adenosylcob(III)inamide + ATP = adenosylcob(III)inamide phosphate + ADP + H(+) [RHEA:15769]
Step 7 of 7: adenosylcobinamide-GDP ribazoletransferase (EC 2.7.8.26). Genes: cobS (C7476_102255, A0A368Z1E4)
  alpha-ribazole + adenosylcob(III)inamide-GDP = adenosylcob(III)alamin + GMP + H(+) [RHEA:16049]
  alpha-ribazole 5'-phosphate + adenosylcob(III)inamide-GDP = adenosylcob(III)alamin 5'-phosphate + GMP + H(+) [RHEA:23560]

Not placed at a step:
Member: threonine-phosphate decarboxylase (EC 4.1.1.81). Genes: C7476_102217 (A0A368Z4S1)
  O-phospho-L-threonine + H(+) = (R)-1-aminopropan-2-yl phosphate + CO2 [RHEA:11492]
Other members. Genes: C7476_11344 (A0A368YJZ9), C7476_11346 (A0A368YK80), C7476_11348 (A0A368YNV9), C7476_11345 (A0A368YQZ6), cobQ (C7476_102203, A0A368Z195), C7476_102212 (A0A368Z197), C7476_102213 (A0A368Z1B0), cobD (C7476_102218, A0A368Z378)

Pathway: adenosylcobalamin biosynthesis (cofactor biosynthesis) in Phyllobacterium bourgognense.
